Taurine and hypotaurine metabolism - Neomoorella carbonis
KEGG pathway ncj00430
Organism: Neomoorella carbonis (Prokaryotes > Bacteria > Clostridia > Neomoorella)
Projected from a reference pathway through KEGG orthologs, so not all of it need apply to this organism.
Only part of this genome's gene assignments is listed here.
Class: Metabolism > Metabolism of other amino acids

Phosphate acetyltransferase-acetate kinase pathway, acetyl-CoA => acetate (module M00579, complete in this genome):
Step 1: Acetyl-CoA <=> Acetyl phosphate. Acetyl-CoA + Orthophosphate <=> CoA + Acetyl phosphate (R00230, EC 2.3.1.8). Catalysed by putative phosphotransacetylase: pduL_1 (MCACP_09090), pduL_2 (MCACP_10930), pduL_3 (MCACP_13540), pduL_4 (MCACP_25900).
Step 2: Acetyl phosphate <=> Acetate. ATP + Acetate <=> ADP + Acetyl phosphate (R00315, EC 2.7.2.1). Catalysed by acetate kinase: ackA_1 (MCACP_09860), ackA_2 (MCACP_25880).

Further reactions:
* 2-Hydroxyethanesulfonate => Acetaldehyde. 2-Hydroxyethanesulfonate <=> Acetaldehyde + Sulfite (R12763, EC 4.4.1.38). Catalysed by isethionate sulfite-lyase activating enzyme: hpdA_1 (MCACP_06950).

Modules complete in this genome:
* Phosphate acetyltransferase-acetate kinase pathway, acetyl-CoA => acetate (M00579)
